DUMP biosynthesis in Dictyocaulus viviparus

Class: Pyrimidine metabolism. Proteins placed by automatic annotation (unreviewed entries).

Sub-pathway: dUMP from dCTP (dUTP route)
Step 2 of 2: dUTP diphosphatase (EC 3.6.1.23). Genes: DICVIV_00133 (A0A0D8YCE1)
  dUTP + H2O = dUMP + diphosphate + H(+) [RHEA:10248]
